EMBL GEMs Halomonas chromatireducens AGD 8 3: Pentose phosphate pathway
Organism: Halomonas chromatireducens AGD 8 3
11 reactions and 9 genes.
The model file names no subsystems; reactions are grouped by the subsystem or pathway that their identifiers have in BiGG, VMH, KEGG or MetaCyc, so a group may be only a fragment of its pathway.

reaction | equation | compartment | EC | gene rule | PMID
G6PDH2r: Glucose 6-phosphate dehydrogenase | D-Glucose 6-phosphate + NADP+ <=> 6-phospho-D-glucono-1,5-lactone + H+ + NADPH | cytosol | 1.1.1.49 | WP_066449207.1 | -
PGL: 6-phosphogluconolactonase | 6-phospho-D-glucono-1,5-lactone + H2O => 6-Phospho-D-gluconate + H+ | cytosol | 3.1.1.31 | WP_066449203.1 | -
EDD: 6-phosphogluconate dehydratase | 6-Phospho-D-gluconate => 2-Dehydro-3-deoxy-D-gluconate 6-phosphate + H2O | cytosol | 4.2.1.12 | WP_066451905.1 | -
EDA: 2-dehydro-3-deoxy-phosphogluconate aldolase | 2-Dehydro-3-deoxy-D-gluconate 6-phosphate => Glyceraldehyde 3-phosphate + Pyruvate | cytosol | 4.1.2.55 | WP_066449200.1 | -
TALA: Transaldolase | Glyceraldehyde 3-phosphate + Sedoheptulose 7-phosphate <=> D-Erythrose 4-phosphate + D-Fructose 6-phosphate | cytosol | 2.2.1.2 | WP_066449866.1 | -
TKT2: Transketolase | D-Erythrose 4-phosphate + D-Xylulose 5-phosphate <=> D-Fructose 6-phosphate + Glyceraldehyde 3-phosphate | cytosol | 2.2.1.1 | WP_066443452.1 | -
TKT1: Transketolase | Alpha-D-Ribose 5-phosphate + D-Xylulose 5-phosphate <=> Glyceraldehyde 3-phosphate + Sedoheptulose 7-phosphate | cytosol | 2.2.1.1 | WP_066443452.1 | -
G6PI: Glucose 6 phosphate isomerase | D-Glucose 6-phosphate <=> Beta D glucose 6 phosphate | cytosol | 5.3.1.9 | WP_066451911.1 | -
G6PBDH: Beta-D-Glucose-6-phosphate NADP+ 1-oxoreductase | NADP+ + Beta D glucose 6 phosphate => 6-phospho-D-glucono-1,5-lactone + H+ + NADPH | cytosol | 1.1.1.49 | WP_066449207.1 | -
RPI: Ribose-5-phosphate isomerase | Alpha-D-Ribose 5-phosphate <=> D-Ribulose 5-phosphate | cytosol | 5.3.1.6 | WP_066446008.1 | -
RPE: Ribulose 5-phosphate 3-epimerase | D-Ribulose 5-phosphate <=> D-Xylulose 5-phosphate | cytosol | 5.1.3.1 | WP_066445570.1 | -